Photosynthesis > calvin cycle > ribulose-1,5-bisphosphat carboxylase/oxygenase (RuBisCo) activity > RuBisCo assembly > assembly factor (RAF1)
Aquilegia oxysepala, MapMan bin assignment (PLAZA 5.0)

Identifier: 1.2.1.2.5
Parent bin: Photosynthesis > calvin cycle > ribulose-1,5-bisphosphat carboxylase/oxygenase (RuBisCo) activity > RuBisCo assembly

Genes assigned to this bin (1):
- Aqoxy5G00261
